# Chromatin organisation > nucleosome remodeling > SWI/SNF chromatin remodeling complexes > core modules > component SWI3

Organism: Oryza sativa ssp. indica
Source: MapMan bin assignment (PLAZA 5.0)

Genes assigned to this bin (6):
- OsR498G1119529300.01
- OsR498G1221039900.01
- OsR498G0408770300.01
- OsR498G0306956300.01
- OsR498G0203143700.01
- OsR498G0407446700.01

Identifier: 12.4.1.1.2
Parent bin: Chromatin organisation > nucleosome remodeling > SWI/SNF chromatin remodeling complexes > core modules
